Organism: Davidia involucrata
Source: MapMan bin assignment (PLAZA 5.0)

Genes assigned to this bin (4):
Dinv33070, Dinv19673, Dinv37406, Dinv28056

MapMan bin: Cell wall organisation > cellulose > cellulose modification > class-B endo-1,4-beta-glucanase
Identifier: 21.1.3.1
Parent bin: Cell wall organisation > cellulose > cellulose modification
